Organism: Bradyrhizobium oligotrophicum S58. Proteins placed by automatic annotation (unreviewed entries).

Member: acyl phosphate:glycerol-3-phosphate acyltransferase (EC 2.3.1.275). Genes: plsY (S58_32390, M4Z7G8)
  an acyl phosphate + sn-glycerol 3-phosphate = a 1-acyl-sn-glycero-3-phosphate + phosphate [RHEA:34075]
Member: phosphate acyltransferase (EC 2.3.1.274). Genes: plsX (S58_33310, M4Z6Y7)
  a fatty acyl-[ACP] + phosphate = an acyl phosphate + holo-[ACP] [RHEA:42292]

Pathway: phospholipid metabolism (lipid metabolism) in Bradyrhizobium oligotrophicum S58.
